Organism: Rhizophagus irregularis DAOM 197198w. Proteins placed by automatic annotation (unreviewed entries).

Sub-pathway: L-glutamate 5-semialdehyde from L-glutamate
Step 2 of 2: glutamate-5-semialdehyde dehydrogenase (EC 1.2.1.41). Genes: RirG_261190 (A0A015I3C8)
  L-glutamate 5-semialdehyde + phosphate + NADP(+) = L-glutamyl 5-phosphate + NADPH + H(+) [RHEA:19541]

Sub-pathway: L-glutamate 5-semialdehyde from L-ornithine
Step 1 of 1: ornithine aminotransferase (EC 2.6.1.13). Genes: RirG_145430 (A0A015J3X4)
  a 2-oxocarboxylate + L-ornithine = L-glutamate 5-semialdehyde + an L-alpha-amino acid [RHEA:13877]

Sub-pathway: L-proline from L-glutamate 5-semialdehyde
Step 1 of 1: pyrroline-5-carboxylate reductase (EC 1.5.1.2). Genes: RirG_051100 (A0A015L3Y5)
  L-proline + NADP(+) = (S)-1-pyrroline-5-carboxylate + NADPH + 2 H(+) [RHEA:14109]

Pathway: L-proline biosynthesis (amino-acid biosynthesis) in Rhizophagus irregularis DAOM 197198w.
